Xylene degradation - Paraburkholderia caffeinilytica
KEGG pathway pcaf00622
Organism: Paraburkholderia caffeinilytica (Prokaryotes > Bacteria > Betaproteobacteria > Paraburkholderia)
Genes are placed on KEGG's reference pathway by orthology. The organism may not use every step.
Class: Metabolism > Xenobiotics biodegradation and metabolism

Benzoate degradation, benzoate => catechol / methylbenzoate => methylcatechol (module M00551, complete in this genome):
(1) Benzoate => (1R,6S)-1,6-Dihydroxycyclohexa-2,4-diene-1-carboxylate. Benzoate + NADH + H+ + Oxygen <=> (1R,6S)-1,6-Dihydroxycyclohexa-2,4-diene-1-carboxylate + NAD+ (R05621, EC 1.14.12.10). Catalysed by benzoate/toluate 1,2-dioxygenase subunit alpha: DSC91_002406; benzoate/toluate 1,2-dioxygenase subunit beta: DSC91_002405; benzoate/toluate 1,2-dioxygenase reductase component: DSC91_002404.
(2) (1R,6S)-1,6-Dihydroxycyclohexa-2,4-diene-1-carboxylate => Catechol. (1R,6S)-1,6-Dihydroxycyclohexa-2,4-diene-1-carboxylate + NAD+ <=> Catechol + NADH + CO2 + H+ (R00813, EC 1.3.1.25). Catalysed by dihydroxycyclohexadiene carboxylate dehydrogenase: DSC91_002403.
(3) New starting compound: Toluate => cis-1,2-Dihydroxy-4-methylcyclohexa-3,5-diene-1-carboxylate. Toluate + Oxygen + NADH + H+ <=> cis-1,2-Dihydroxy-4-methylcyclohexa-3,5-diene-1-carboxylate + NAD+ (R05290, EC 1.14.12.-). Catalysed by benzoate/toluate 1,2-dioxygenase subunit alpha: DSC91_002406; benzoate/toluate 1,2-dioxygenase subunit beta: DSC91_002405; benzoate/toluate 1,2-dioxygenase reductase component: DSC91_002404.
(4) cis-1,2-Dihydroxy-4-methylcyclohexa-3,5-diene-1-carboxylate => 4-Methylcatechol. cis-1,2-Dihydroxy-4-methylcyclohexa-3,5-diene-1-carboxylate + NAD+ <=> 4-Methylcatechol + CO2 + NADH + H+ (R05292, EC 1.3.1.67). Catalysed by dihydroxycyclohexadiene carboxylate dehydrogenase: DSC91_002403.
(5) New starting compound: o-Toluate => 1,2-Dihydroxy-6-methylcyclohexa-3,5-dienecarboxylate. o-Toluate + Oxygen + NADH + H+ <=> 1,2-Dihydroxy-6-methylcyclohexa-3,5-dienecarboxylate + NAD+ (R05428, EC 1.14.12.-). Catalysed by benzoate/toluate 1,2-dioxygenase subunit alpha: DSC91_002406; benzoate/toluate 1,2-dioxygenase subunit beta: DSC91_002405; benzoate/toluate 1,2-dioxygenase reductase component: DSC91_002404.
(6) 1,2-Dihydroxy-6-methylcyclohexa-3,5-dienecarboxylate => 2,3-Dihydroxytoluene. 1,2-Dihydroxy-6-methylcyclohexa-3,5-dienecarboxylate + NAD+ <=> 2,3-Dihydroxytoluene + NADH + CO2 + H+ (R05314, EC 1.3.1.68). Catalysed by dihydroxycyclohexadiene carboxylate dehydrogenase: DSC91_002403.
(7) New starting compound: m-Methylbenzoate => 1,6-Dihydroxy-5-methylcyclohexa-2,4-dienecarboxylate. m-Methylbenzoate + NADH + Oxygen + H+ <=> 1,6-Dihydroxy-5-methylcyclohexa-2,4-dienecarboxylate + NAD+ (R05665, EC 1.14.12.-). Catalysed by benzoate/toluate 1,2-dioxygenase subunit alpha: DSC91_002406; benzoate/toluate 1,2-dioxygenase subunit beta: DSC91_002405; benzoate/toluate 1,2-dioxygenase reductase component: DSC91_002404.
(8) 1,6-Dihydroxy-5-methylcyclohexa-2,4-dienecarboxylate => 2,3-Dihydroxytoluene. 1,6-Dihydroxy-5-methylcyclohexa-2,4-dienecarboxylate + NAD+ <=> 2,3-Dihydroxytoluene + CO2 + NADH + H+ (R05309, EC 1.3.1.-). Catalysed by dihydroxycyclohexadiene carboxylate dehydrogenase: DSC91_002403.

Xylene degradation, xylene => methylbenzoate (module M00537, partly present):
(1) p-Xylene => 4-Methylbenzyl alcohol. Reaction R05288. No gene is listed for this step.
(2) 4-Methylbenzyl alcohol => p-Tolualdehyde. 4-Methylbenzyl alcohol + NAD+ <=> p-Tolualdehyde + NADH + H+ (R05282, EC 1.1.1.90). Catalysed by aryl-alcohol dehydrogenase: DSC91_001857, DSC91_002449.
(3) p-Tolualdehyde => Toluate. p-Tolualdehyde + NADP+ + H2O <=> Toluate + NADPH + H+ (R05289, EC 1.2.1.28). Catalysed by benzaldehyde dehydrogenase (NAD): DSC91_000814, DSC91_002448, DSC91_006854.
(4) New starting compound: o-Xylene => 2-Methylbenzyl alcohol. Reaction R05442. No gene is listed for this step.
(5) 2-Methylbenzyl alcohol => 2-Methylbenzaldehyde. 2-Methylbenzyl alcohol + NAD+ <=> 2-Methylbenzaldehyde + NADH + H+ (R05348, EC 1.1.1.90). Catalysed by aryl-alcohol dehydrogenase: DSC91_001857, DSC91_002449.
(6) 2-Methylbenzaldehyde => o-Toluate. 2-Methylbenzaldehyde + NADP+ + H2O <=> o-Toluate + NADPH + H+ (R05663, EC 1.2.1.28). Catalysed by benzaldehyde dehydrogenase (NAD): DSC91_000814, DSC91_002448, DSC91_006854.
(7) New starting compound: m-Xylene => 3-Methylbenzyl alcohol. Reaction R05443. No gene is listed for this step.
(8) 3-Methylbenzyl alcohol => 3-Methylbenzaldehyde. 3-Methylbenzyl alcohol + NAD+ <=> 3-Methylbenzaldehyde + NADH + H+ (R05347, EC 1.1.1.90). Catalysed by aryl-alcohol dehydrogenase: DSC91_001857, DSC91_002449.
(9) 3-Methylbenzaldehyde => m-Methylbenzoate. 3-Methylbenzaldehyde + NADP+ + H2O <=> m-Methylbenzoate + NADPH + H+ (R05664, EC 1.2.1.28). Catalysed by benzaldehyde dehydrogenase (NAD): DSC91_000814, DSC91_002448, DSC91_006854.

Further reactions:
  2-Hydroxy-2,4-pentadienoate => 4-Hydroxy-2-oxopentanoate. 2-Hydroxy-2,4-pentadienoate + H2O <=> 4-Hydroxy-2-oxopentanoate (R02601, EC 4.2.1.80). Catalysed by 2-oxopent-4-enoate/cis-2-oxohex-4-enoate hydratase: DSC91_003291.
  4-Hydroxy-2-oxopentanoate => Pyruvate + Acetaldehyde. Acetaldehyde + Pyruvate <=> 4-Hydroxy-2-oxopentanoate (R00750, EC 4.1.3.39). Catalysed by 4-hydroxy-2-oxovalerate/4-hydroxy-2-oxohexanoate aldolase: DSC91_003289.
  Acetaldehyde <=> Acetyl-CoA. Acetaldehyde + CoA + NAD+ <=> Acetyl-CoA + NADH + H+ (R00228, EC 1.2.1.10). Catalysed by acetaldehyde/propanal dehydrogenase: DSC91_003290.
  2-Hydroxy-5-methyl-cis,cis-muconate <=> 2-Oxo-5-methyl-cis-muconate (R05389, EC 5.3.2.6). Catalysed by 4-oxalocrotonate tautomerase: DSC91_001726, DSC91_002097.
  2-Hydroxy-cis-hex-2,4-dienoate => 4-Hydroxy-2-oxohexanoic acid. 2-Hydroxy-cis-hex-2,4-dienoate + H2O <=> 4-Hydroxy-2-oxohexanoic acid (R05864, EC 4.2.1.132). Catalysed by 2-oxopent-4-enoate/cis-2-oxohex-4-enoate hydratase: DSC91_003291.
  4-Hydroxy-2-oxohexanoic acid => Pyruvate + Propanal. Propanal + Pyruvate <=> 4-Hydroxy-2-oxohexanoic acid (R05298, EC 4.1.3.43). Catalysed by 4-hydroxy-2-oxovalerate/4-hydroxy-2-oxohexanoate aldolase: DSC91_003289.
  Propanal <=> Propanoyl-CoA. Propanal + NAD+ + CoA <=> Propanoyl-CoA + NADH + H+ (R09097, EC 1.2.1.87). Catalysed by acetaldehyde/propanal dehydrogenase: DSC91_003290.
  Toluate => cis-1,2-Dihydroxy-4-methylcyclohexa-3,5-diene-1-carboxylate. Toluate + Oxygen + NADPH + H+ <=> cis-1,2-Dihydroxy-4-methylcyclohexa-3,5-diene-1-carboxylate + NADP+ (R05291, EC 1.14.12.-). Catalysed by benzoate/toluate 1,2-dioxygenase subunit alpha: DSC91_002406; benzoate/toluate 1,2-dioxygenase subunit beta: DSC91_002405; benzoate/toluate 1,2-dioxygenase reductase component: DSC91_002404.
  cis-1,2-Dihydroxy-4-methylcyclohexa-3,5-diene-1-carboxylate => 4-Methylcatechol. cis-1,2-Dihydroxy-4-methylcyclohexa-3,5-diene-1-carboxylate + NADP+ <=> 4-Methylcatechol + CO2 + NADPH + H+ (R05293, EC 1.3.1.67). Catalysed by dihydroxycyclohexadiene carboxylate dehydrogenase: DSC91_002403.

Modules complete in this genome:
  Benzoate degradation, benzoate => catechol / methylbenzoate => methylcatechol (M00551)
